Pathway: Protein export - Thauera chlorobenzoica
KEGG pathway tcl03060
Organism: Thauera chlorobenzoica (Prokaryotes > Bacteria > Betaproteobacteria > Thauera)
Genes are placed on KEGG's reference pathway by orthology. The organism may not use every step.
Class: Genetic Information Processing > Folding, sorting and degradation

Genes
  Tchl_1771: Preprotein translocase SecY subunit [K03076]
  Tchl_1738: Preprotein translocase subunit SecE [K03073]
  Tchl_2933: Preprotein translocase subunit SecG [K03075]
  Tchl_0925: Protein-export protein SecD [K03072]
  Tchl_0924: Protein-export protein SecF [K03074]
  Tchl_0926: preprotein translocase subunit YajC [K03210]
  Tchl_3469: membrane protein insertase [K03217]
  Tchl_0917: Protein export protein SecA [K03070; EC 7.4.2.8]
  Tchl_3319: protein export cytoplasm chaperone protein SecB [K03071]
  Tchl_1032: Signal recognition particle SRP54 [K03106; EC 3.6.5.4]
  Tchl_0583: signal recognition particle receptor protein FtsY [K03110]
  Tchl_2938: Arsenical pump-driving ATPase [K01551; EC 7.3.2.7, 7.3.-.-]
  Tchl_0641: Twin-arginine translocation protein TatA [K03116]
  Tchl_0642: Twin-arginine translocation protein TatB [K03117]
  Tchl_0643: Twin-arginine translocation protein TatC [K03118]
  Tchl_2402: Signal peptidase I [K03100; EC 3.4.21.89]
  Tchl_3062: Lipoprotein signal peptidase [K03101; EC 3.4.23.36]
  Tchl_2486: Lipoprotein signal peptidase [K03101; EC 3.4.23.36]
